One subsystem of AGORA2 Treponema vincentii F0403, a genome-scale metabolic model of Treponema vincentii F0403, version 2.01: 12 reactions and 5 genes.

1. Meso-diaminopimelate D-dehydrogenase, EC 1.4.1.16
   meso-2,6-Diaminoheptanedioate + H2O + NADP+ <=> H+ + L-2-Amino-6-oxopimelate + NADPH + Ammonium  (cytosol)

2. dihydropteroate synthase, EC 2.5.1.15
   2-Amino-4-hydroxy-6-hydroxymethyl-7,8-dihydropteridine + 4-Aminobenzoate => Dihydropteroate + H2O  (cytosol)
   Genes: folP

3. dihydrofolate synthase, EC 6.3.2.12
   ATP + Dihydropteroate + L-glutamate => ADP + 7,8-Dihydrofolate + H+ + phosphate  (cytosol)
   Genes: HMPREF1222_RS03610 and HMPREF1222_RS03610

4. tetrahydrofolate NAD oxidoreductase, EC 1.5.1.3
   2 NAD+ + 5,6,7,8-Tetrahydrofolate <=> Folate + H+ + 2 NADH  (cytosol)

5. TetrahydrofolateL-glutamate gamma-ligase (ADP-forming), EC 6.3.2.17
   ATP + L-glutamate + 5,6,7,8-Tetrahydrofolate => ADP + H+ + phosphate + Tetrahydrofolyl-[Glu](2)  (cytosol)
   Genes: HMPREF1222_RS03610 and HMPREF1222_RS03610

6. Formate-Tetrahydrofolate Ligase, EC 6.3.2.17
   ATP + Formate + 5,6,7,8-Tetrahydrofolate => 10-Formyltetrahydrofolate + ADP + phosphate  (cytosol)
   Genes: HMPREF1222_RS06975

7. Folylpolyglutamate Synthetase (10Fthf), EC 6.3.2.17
   10-Formyltetrahydrofolate + ATP + 4 L-glutamate => 10-formyltetrahydrofolate-[Glu](5) + ADP + 3 H2O + H+ + phosphate  (cytosol)
   Genes: HMPREF1222_RS03610 and HMPREF1222_RS03610

8. Methenyltetrahydrofolate Cyclohydrolase, EC 3.5.4.9
   H2O + 5,10-Methenyltetrahydrofolate <=> 10-Formyltetrahydrofolate + H+  (cytosol)
   Genes: HMPREF1222_RS06975 or (HMPREF1222_RS04045 and HMPREF1222_RS04045)

9. 2-amino-4-hydroxy-6-hydroxymethyldihydropteridine diphosphokinase, EC 2.7.6.3
   2-Amino-4-hydroxy-6-hydroxymethyl-7,8-dihydropteridine + ATP => 2-Amino-4-hydroxy-6-hydroxymethyl-7,8-dihydropteridine diphosphate + AMP + H+  (cytosol)
   Genes: folK

10. dihydropteroate synthase, EC 2.5.1.15
   2-Amino-4-hydroxy-6-hydroxymethyl-7,8-dihydropteridine diphosphate + 4-Aminobenzoate => Dihydropteroate + Diphosphate  (cytosol)
   Genes: folP

11. methylenetetrahydrofolate reductase NADPH2, EC 1.5.1.20
   5-Methyltetrahydrofolate + NADP+ <=> 2 H+ + 5,10-Methylenetetrahydrofolate + NADPH  (cytosol)

12. Methylenetetrahydrofolate Dehydrogenase (NADP), EC 1.5.1.5
   5,10-Methylenetetrahydrofolate + NADP+ <=> 5,10-Methenyltetrahydrofolate + NADPH  (cytosol)
   Genes: HMPREF1222_RS04045 and HMPREF1222_RS04045

Subsystem: Folate metabolism